# Vesicle trafficking > post-Golgi trafficking > vesicle tethering > RAB5-RAB7-dependent pathway > MON1-CCZ1 RAB7 nucleotide exchange factor complex

Organism: Aegilops tauschii
Source: MapMan bin assignment (PLAZA 5.0)

Vesicle trafficking > post-Golgi trafficking > vesicle tethering > RAB5-RAB7-dependent pathway > MON1-CCZ1 RAB7 nucleotide exchange factor complex > component MON1/SAND (3):
AET3Gv21249200 AET6Gv20895300 AET7Gv20340600

Vesicle trafficking > post-Golgi trafficking > vesicle tethering > RAB5-RAB7-dependent pathway > MON1-CCZ1 RAB7 nucleotide exchange factor complex > component CCZ1 (1):
- AET5Gv20125600

Identifier: 22.3.4.5.5
Parent bin: Vesicle trafficking > post-Golgi trafficking > vesicle tethering > RAB5-RAB7-dependent pathway
Child terms with annotated genes: Vesicle trafficking > post-Golgi trafficking > vesicle tethering > RAB5-RAB7-dependent pathway > MON1-CCZ1 RAB7 nucleotide exchange factor complex > component MON1/SAND (3); Vesicle trafficking > post-Golgi trafficking > vesicle tethering > RAB5-RAB7-dependent pathway > MON1-CCZ1 RAB7 nucleotide exchange factor complex > component CCZ1 (1)
